AMP biosynthesis via de novo pathway in Candidatus Accumulibacter regalis

Class: Purine metabolism. Proteins placed by automatic annotation (unreviewed entries).

Sub-pathway: AMP from IMP
Step 1 of 2: adenylosuccinate synthase (EC 6.3.4.4). Genes: purA (AW11_01578, A0A011QJN4)
  IMP + L-aspartate + GTP = N(6)-(1,2-dicarboxyethyl)-AMP + GDP + phosphate + 2 H(+) [RHEA:15753]
Step 2 of 2: adenylosuccinate lyase (EC 4.3.2.2). Genes: purB (AW11_01649, A0A011QJW9)
  N(6)-(1,2-dicarboxyethyl)-AMP = fumarate + AMP [RHEA:16853]
  (2S)-2-[5-amino-1-(5-phospho-beta-D-ribosyl)imidazole-4-carboxamido]succinate = 5-amino-1-(5-phospho-beta-D-ribosyl)imidazole-4-carboxamide + fumarate [RHEA:23920]
